Coenzyme F420 biosynthesis in Cryobacterium suzukii

Class: Cofactor biosynthesis. Proteins placed by automatic annotation (unreviewed entries).

Member: phosphoenolpyruvate guanylyltransferase (EC 2.7.7.105). Genes: cofC (E3T39_00650, A0A4R9AKK9)
  phosphoenolpyruvate + GTP + H(+) = enolpyruvoyl-2-diphospho-5'-guanosine + diphosphate [RHEA:30519]
